# Il15
Organism: Rattus norvegicus
Protein name: Interleukin-15

Receptors in cell-cell communication lists:
1. Il15ra: listed by ConnectomeDB2025; inferred from the human pair; PMID 15265897
2. Il2rb (Interleukin-2 receptor subunit beta): listed by ConnectomeDB2025; inferred from the human pair; PMID 8026467
3. Il2rg: listed by ConnectomeDB2025; inferred from the human pair; PMID 8568232